A KEGG organism pathway
Organism: Comamonas squillarum (Prokaryotes > Bacteria > Betaproteobacteria > Comamonas)
Projected from a reference pathway through KEGG orthologs, so not all of it need apply to this organism.
Only part of this genome's gene assignments is listed here.

[Genes]
- gspD (N4T19_13020): general secretion pathway protein D [K02453]
- gspD (N4T19_20450): general secretion pathway protein D [K02453]
- gspG (N4T19_13060): general secretion pathway protein G [K02456]
- gspG (N4T19_20490): general secretion pathway protein G [K02456]
- N4T19_13050: type II secretion system GspH family protein [K02458]
- gspI (N4T19_20480): type II secretion system minor pseudopilin GspI [K02458]
- secA (N4T19_11740): preprotein translocase subunit SecA [K03070; EC 7.4.2.8]
- secB (N4T19_21445): preprotein translocase subunit SecB [K03071]
- secE (N4T19_14570): preprotein translocase subunit SecE [K03073]
- secF (N4T19_18090): preprotein translocase subunit SecF [K03074]
- secG (N4T19_08965): preprotein translocase subunit SecG [K03075]
- secY (N4T19_13375): preprotein translocase subunit SecY [K03076]
- ffh (N4T19_20745): signal recognition particle subunit SRP54 [K03106; EC 3.6.5.4]
- ftsY (N4T19_21360): fused signal recognition particle receptor [K03110]
- tatA (N4T19_11815): sec-independent protein translocase protein TatA [K03116]
- tatB (N4T19_11810): sec-independent protein translocase protein TatB [K03117]
- tatC (N4T19_11805): sec-independent protein translocase protein TatC [K03118]
- yajC (N4T19_18080): preprotein translocase subunit YajC [K03210]
- yidC (N4T19_17410): YidC/Oxa1 family membrane protein insertase [K03217]

This pathway is Bacterial secretion system - Comamonas squillarum.
KEGG pathway csqu03070
Class: Environmental Information Processing > Membrane transport
